# Xylene degradation - Pleomorphomonas sp. SM30
KEGG pathway pleo00622
Organism: Pleomorphomonas sp. SM30 (Prokaryotes > Bacteria > Alphaproteobacteria > Pleomorphomonas)
Derived from the reference map by orthology, which does not show that the pathway is active here.
Class: Metabolism > Xenobiotics biodegradation and metabolism

[Reactions]
* 2-Hydroxy-2,4-pentadienoate => 4-Hydroxy-2-oxopentanoate. 2-Hydroxy-2,4-pentadienoate + H2O <=> 4-Hydroxy-2-oxopentanoate (R02601, EC 4.2.1.80). Catalysed by 2-keto-4-pentenoate hydratase: amnF (OHA_1_00190).
* 4-Methylcatechol => 2-Hydroxy-5-methyl-cis,cis-muconic semialdehyde. 4-Methylcatechol + Oxygen <=> 2-Hydroxy-5-methyl-cis,cis-muconic semialdehyde (R05295, EC 1.13.11.2). Catalysed by catechol 2,3-dioxygenase: catE_1 (OHA_1_03178), catE_2 (OHA_1_03299).
* 2-Hydroxy-5-methyl-cis,cis-muconate <=> 2-Oxo-5-methyl-cis-muconate (R05389, EC 5.3.2.6). Catalysed by 4-oxalocrotonate tautomerase: OHA_1_02723.
* 2,3-Dihydroxytoluene => 2-Hydroxy-6-keto-2,4-heptadienoate. 2,3-Dihydroxytoluene + Oxygen <=> 2-Hydroxy-6-keto-2,4-heptadienoate (R04089, EC 1.13.11.2). Catalysed by catechol 2,3-dioxygenase: catE_1, catE_2.
